L-tryptophan biosynthesis in Methanococcus aeolicus Nankai-3

Class: Amino-acid biosynthesis. Proteins placed by automatic annotation (unreviewed entries).

Sub-pathway: L-tryptophan from chorismate
Step 1 of 5: anthranilate synthase (EC 4.1.3.27). Genes: trpE (Maeo_1117, A6UW22)
  chorismate + L-glutamine = anthranilate + pyruvate + L-glutamate + H(+) [RHEA:21732]
Step 4 of 5: indole-3-glycerol-phosphate synthase (EC 4.1.1.48). Genes: Maeo_1115 (A6UW20)
  1-(2-carboxyphenylamino)-1-deoxy-D-ribulose 5-phosphate + H(+) = (1S,2R)-1-C-(indol-3-yl)glycerol 3-phosphate + CO2 + H2O [RHEA:23476]
Step 5 of 5: tryptophan synthase (EC 4.2.1.20). Genes: trpA (Maeo_1122, A6UW27)
  (1S,2R)-1-C-(indol-3-yl)glycerol 3-phosphate + L-serine = D-glyceraldehyde 3-phosphate + L-tryptophan + H2O [RHEA:10532]
